Pathway: Cationic antimicrobial peptide (CAMP) resistance - Leptospira gorisiae
KEGG pathway lgor01503
Organism: Leptospira gorisiae (Prokaryotes > Bacteria > Spirochaetota > Leptospira)
Derived from the reference map by orthology, which does not show that the pathway is active here.
Only part of this genome's gene assignments is listed here.
Class: Human Diseases > Drug resistance: antimicrobial

Interactions and regulation (reference wiring, genes placed by orthology):
  Key: -> activation, -| inhibition, => induced expression, =| repressed expression, --- binding, -+- dissociation, ..> indirect effect, -/- lost interaction, ... state change.
  lpxA -> KDO2-lipid A

Genes:
  lpxA (AB3N59_01590): UDP-N-acetylglucosamine acyltransferase [K00677; EC 2.3.1.129]
